SRR22360834_bin.10 (ParkinsonLab/Chicken_microbiome): pyrimidine deoxyribonucleosides degradation
Organism: Candidatus Heritagella intestinalis
9 reactions and 2 genes.

- Phosphate + Thymidine ⇌ Thymine + deoxyribose-1-phosphate in the cytosol. thymidine:phosphate deoxy-alpha-D-ribosyltransferase (EC 2.4.2.2, 2.4.2.4), encoded by k141_70396_1607_2800.
- Phosphate + Deoxyguanosine ⇌ Guanine + deoxyribose-1-phosphate in the cytosol. Deoxyguanosine:orthophosphate ribosyltransferase (EC 2.4.2.2, 2.4.2.4), encoded by k141_70396_1607_2800 or k141_70396_447_1148.
- Phosphate + Deoxyuridine ⇌ deoxyribose-1-phosphate + Uracil in the cytosol. deoxyuridine:orthophosphate 2-deoxy-D-ribosyltransferase (EC 2.4.2.2, 2.4.2.4), encoded by k141_70396_1607_2800 or k141_70396_447_1148.
- Phosphate + Uridine ⇌ Ribose 1-phosphate + Uracil in the cytosol. Uridine:phosphate alpha-D-ribosyltransferase (EC 2.4.2.2, 2.4.2.3), encoded by k141_70396_1607_2800.
- Phosphate + Cytidine ⇌ Ribose 1-phosphate + Cytosine in the cytosol. Cytidine:orthophosphate alpha-D-ribosyltransferase (EC 2.4.2.3, 2.4.2.2), encoded by k141_70396_1607_2800.
- Phosphate + Deoxyinosine ⇌ deoxyribose-1-phosphate + HYXN in the cytosol. Deoxyinosine:orthophosphate ribosyltransferase (EC 2.4.2.2, 2.4.2.4), encoded by k141_70396_1607_2800 or k141_70396_447_1148.
- deoxyribose-1-phosphate + 5-FU ⇌ Phosphate + Floxuridine in the cytosol. 5-fluorodeoxyuridine:phosphate deoxy-alpha-D-ribosyltransferase (EC 2.4.2.2, 2.4.2.4), encoded by k141_70396_1607_2800.
- Phosphate + N-D-Ribosylpyrimidine → H+ + Ribose 1-phosphate + Pyrimidine in the cytosol. Pyrimidine-nucleoside:orthophosphate alpha-D-ribosyltransferase (EC 2.4.2.3, 2.4.2.2), encoded by k141_70396_1607_2800.
- Phosphate + Doxifluridine ⇌ 5-FU + 5-Deoxyribose-1-phosphate in the cytosol. 5'-deoxy-5-fluorouridine:phosphate deoxy-alpha-D-ribosyltransferase (EC 2.4.2.2, 2.4.2.4), encoded by k141_70396_1607_2800.